Pathway: Peptidoglycan biosynthesis - Helicobacter pylori 26695
KEGG pathway heo00550
Organism: Helicobacter pylori 26695 (Prokaryotes > Bacteria > Campylobacterota > Helicobacter)
The steps and any description are KEGG's general ones. This genome's genes are matched to them by orthology.
Class: Metabolism > Glycan biosynthesis and metabolism

Peptidoglycan is a macromolecule made of long aminosugar strands cross-linked by short peptides. It forms the cell wall in bacteria surrounding the cytoplasmic membrane. The glycan strands are typically comprised of repeating N-acetylglucosamine (GlcNAc) and N-acetylmuramic acid (MurNAc) disaccharides. Each MurNAc is linked to a peptide of three to five amino acid residues. Disaccharide subunits are first assembled on the cytoplasmic side of the bacterial membrane on a polyisoprenoid anchor (lipid I and II). Polymerization of disaccharide subunits by transglycosylases and cross-linking of glycan strands by transpeptidases occur on the other side of the membrane. Bacterial cell wall biosynthesis inhibitors form a major class of antibiotics.

## Reactions
* UDP-N-acetyl-alpha-D-glucosamine => UDP-N-acetyl-3-(1-carboxyvinyl)-D-glucosamine. Phosphoenolpyruvate + UDP-N-acetyl-alpha-D-glucosamine <=> UDP-N-acetyl-3-(1-carboxyvinyl)-D-glucosamine + Orthophosphate (R00660, EC 2.5.1.7). Catalysed by UDP-N-acetylglucosamine 1-carboxyvinyltransferase: C694_03350.
* UDP-N-acetyl-3-(1-carboxyvinyl)-D-glucosamine => UDP-N-acetylmuramate. UDP-N-acetylmuramate + NAD+ <=> UDP-N-acetyl-3-(1-carboxyvinyl)-D-glucosamine + NADH + H+ (R03191, EC 1.3.1.98). Catalysed by UDP-N-acetylmuramate dehydrogenase: murB (C694_07335).
* UDP-N-acetylmuramate => UDP-N-acetylmuramoyl-L-alanine. ATP + UDP-N-acetylmuramate + L-Alanine <=> ADP + Orthophosphate + UDP-N-acetylmuramoyl-L-alanine (R03193, EC 6.3.2.8). Catalysed by UDP-N-acetylmuramate--alanine ligase: murC (C694_03225).
* UDP-N-acetylmuramoyl-L-alanine => UDP-N-acetylmuramoyl-L-alanyl-D-glutamate. ATP + UDP-N-acetylmuramoyl-L-alanine + D-Glutamate <=> ADP + Orthophosphate + UDP-N-acetylmuramoyl-L-alanyl-D-glutamate (R02783, EC 6.3.2.9). Catalysed by UDP-N-acetylmuramoylalanine--D-glutamate ligase: murD (C694_02540).
* UDP-N-acetylmuramoyl-L-alanyl-gamma-D-glutamyl-L-lysine + D-Alanyl-D-alanine => UDPMurNAc(oyl-L-Ala-D-gamma-Glu-L-Lys-D-Ala-D-Ala). ATP + UDP-N-acetylmuramoyl-L-alanyl-gamma-D-glutamyl-L-lysine + D-Alanyl-D-alanine <=> ADP + Orthophosphate + UDPMurNAc(oyl-L-Ala-D-gamma-Glu-L-Lys-D-Ala-D-Ala) (R04573, EC 6.3.2.10). Catalysed by UDP-N-acetylmuramoyl-tripeptide--D-alanyl-D-alanine ligase: C694_03800.
* UDPMurNAc(oyl-L-Ala-D-gamma-Glu-L-Lys-D-Ala-D-Ala) + di-trans,poly-cis-Undecaprenyl phosphate => MurAc(oyl-L-Ala-D-gamma-Glu-L-Lys-D-Ala-D-Ala)-diphospho-undecaprenol. UDPMurNAc(oyl-L-Ala-D-gamma-Glu-L-Lys-D-Ala-D-Ala) + di-trans,poly-cis-Undecaprenyl phosphate <=> UMP + MurAc(oyl-L-Ala-D-gamma-Glu-L-Lys-D-Ala-D-Ala)-diphospho-undecaprenol (R05629, EC 2.7.8.13). Catalysed by phospho-N-acetylmuramoyl-pentapeptide-transferase: mraY (C694_02535).
* MurAc(oyl-L-Ala-D-gamma-Glu-L-Lys-D-Ala-D-Ala)-diphospho-undecaprenol => Undecaprenyl-diphospho-N-acetylmuramoyl-(N-acetylglucosamine)-L-alanyl-gamma-D-glutamyl-L-lysyl-D-alanyl-D-alanine. MurAc(oyl-L-Ala-D-gamma-Glu-L-Lys-D-Ala-D-Ala)-diphospho-undecaprenol + UDP-N-acetyl-alpha-D-glucosamine <=> Undecaprenyl-diphospho-N-acetylmuramoyl-(N-acetylglucosamine)-L-alanyl-gamma-D-glutamyl-L-lysyl-D-alanyl-D-alanine + UDP (R05662, EC 2.4.1.227). Catalysed by UDP-N-acetylglucosamine--N-acetylmuramyl-(pentapeptide) pyrophosphoryl-undecaprenol N-acetylglucosamine transferase: murG (C694_05965).
* UDP-N-acetylmuramoyl-L-alanyl-D-glutamate => UDP-N-acetylmuramoyl-L-alanyl-gamma-D-glutamyl-meso-2,6-diaminopimelate. ATP + UDP-N-acetylmuramoyl-L-alanyl-D-glutamate + meso-2,6-Diaminoheptanedioate <=> ADP + Orthophosphate + UDP-N-acetylmuramoyl-L-alanyl-gamma-D-glutamyl-meso-2,6-diaminopimelate (R02788, EC 6.3.2.13). Catalysed by UDP-N-acetylmuramoyl-L-alanyl-D-glutamate--2,6-diaminopimelate ligase: murE (C694_07740).
* UDP-N-acetylmuramoyl-L-alanyl-gamma-D-glutamyl-meso-2,6-diaminopimelate + D-Alanyl-D-alanine => UDP-N-acetylmuramoyl-L-alanyl-D-glutamyl-6-carboxy-L-lysyl-D-alanyl-D-alanine. ATP + UDP-N-acetylmuramoyl-L-alanyl-gamma-D-glutamyl-meso-2,6-diaminopimelate + D-Alanyl-D-alanine <=> ADP + Orthophosphate + UDP-N-acetylmuramoyl-L-alanyl-D-glutamyl-6-carboxy-L-lysyl-D-alanyl-D-alanine (R04617, EC 6.3.2.10). Catalysed by UDP-N-acetylmuramoyl-tripeptide--D-alanyl-D-alanine ligase: C694_03800.
* UDP-N-acetylmuramoyl-L-alanyl-D-glutamyl-6-carboxy-L-lysyl-D-alanyl-D-alanine + di-trans,poly-cis-Undecaprenyl phosphate => Undecaprenyl-diphospho-N-acetylmuramoyl-L-alanyl-D-glutamyl-meso-2,6-diaminopimeloyl-D-alanyl-D-alanine. UDP-N-acetylmuramoyl-L-alanyl-D-glutamyl-6-carboxy-L-lysyl-D-alanyl-D-alanine + di-trans,poly-cis-Undecaprenyl phosphate <=> UMP + Undecaprenyl-diphospho-N-acetylmuramoyl-L-alanyl-D-glutamyl-meso-2,6-diaminopimeloyl-D-alanyl-D-alanine (R05630, EC 2.7.8.13). Catalysed by phospho-N-acetylmuramoyl-pentapeptide-transferase: mraY.
* Undecaprenyl-diphospho-N-acetylmuramoyl-L-alanyl-D-glutamyl-meso-2,6-diaminopimeloyl-D-alanyl-D-alanine => Undecaprenyl-diphospho-N-acetylmuramoyl-(N-acetylglucosamine)-L-alanyl-D-glutamyl-meso-2,6-diaminopimeloyl-D-alanyl-D-alanine. Undecaprenyl-diphospho-N-acetylmuramoyl-L-alanyl-D-glutamyl-meso-2,6-diaminopimeloyl-D-alanyl-D-alanine + UDP-N-acetyl-alpha-D-glucosamine <=> Undecaprenyl-diphospho-N-acetylmuramoyl-(N-acetylglucosamine)-L-alanyl-D-glutamyl-meso-2,6-diaminopimeloyl-D-alanyl-D-alanine + UDP (R05032, EC 2.4.1.227). Catalysed by UDP-N-acetylglucosamine--N-acetylmuramyl-(pentapeptide) pyrophosphoryl-undecaprenol N-acetylglucosamine transferase: murG.
* UDP-N-acetyl-3-(1-carboxyvinyl)-D-glucosamine => UDP-N-acetylmuramate. UDP-N-acetylmuramate + NADP+ <=> UDP-N-acetyl-3-(1-carboxyvinyl)-D-glucosamine + NADPH + H+ (R03192, EC 1.3.1.98). Catalysed by UDP-N-acetylmuramate dehydrogenase: murB.
* D-Alanine <=> D-Alanyl-D-alanine. ATP + 2 D-Alanine <=> ADP + Orthophosphate + D-Alanyl-D-alanine (R01150, EC 6.3.2.4). Catalysed by D-alanine-D-alanine ligase: ddl (C694_03790).
* trans,trans-Farnesyl diphosphate => di-trans,poly-cis-Undecaprenyl diphosphate. trans,trans-Farnesyl diphosphate + 8 Isopentenyl diphosphate <=> di-trans,poly-cis-Undecaprenyl diphosphate + 8 Diphosphate (R06447, EC 2.5.1.31). Catalysed by undecaprenyl diphosphate synthase: C694_06305.
* di-trans,poly-cis-Undecaprenyl diphosphate => di-trans,poly-cis-Undecaprenyl phosphate. di-trans,poly-cis-Undecaprenyl diphosphate + H2O <=> di-trans,poly-cis-Undecaprenyl phosphate + Orthophosphate (R05627, EC 3.6.1.27). Catalysed by undecaprenyl-diphosphatase: C694_04360.

## Other genes on the map
* C694_03085: penicillin-binding protein 1A (PBP-1A) [K05366; EC 2.4.99.28, 3.4.16.4]
* C694_08110: penicillin-binding protein 2 [K05515; EC 3.4.16.4]
* C694_08060: cell division protein (ftsI) [K03587; EC 3.4.16.4]
